Organism: Cardamine hirsuta
Source: MapMan bin assignment (PLAZA 5.0)

Genes assigned to this bin (2):
- CARHR234380
- CARHR268590

MapMan bin: Cell cycle organisation > cytokinesis > phragmoplast microtubule organization > microtubule-associated protein (MAP65-2)
Identifier: 13.4.3.6
Parent bin: Cell cycle organisation > cytokinesis > phragmoplast microtubule organization
